Organism: Homo sapiens
Evidence: text mining, prediction, high-throughput screens or automatic expansion of pathway diagrams; not curated as such by hand

Text-mined or predicted regulation:
Transcription factors without a cited paper, each regulates transcription of [this gene product]: BATF, BCL11A, E2F6, EBF1, EP300, IRF4, MEF2A, NFKB1, PAX5, POU2F2, SPI1, TAF1, TBP, TCF12 [ENCODE-distal]; CEBPA, E2F1, ESR1, ETS1, FOXA1, GATA2, GATA3, HNF4A, MITF, PRDM14, STAT1, TFAP2C [PAZAR, DoRothEA confidence D]; CTCF [ENCODE-distal, HOCOMOCO, PAZAR, DoRothEA confidence C]; EGR1 [ENCODE-distal, PAZAR, DoRothEA confidence D]; ELF3, HNF1B, KLF3, KLF6, PBX3, RUNX2, SMAD3, SOX10, TP63, ZNF750 [ReMap, DoRothEA confidence D]; RUNX1 [HOCOMOCO, PAZAR, DoRothEA confidence C]; TEAD1 [ARACNe-GTEx, ReMap, DoRothEA confidence C]; TP53 [JASPAR, PAZAR, ReMap, DoRothEA confidence B]; TP73 [JASPAR, ReMap, DoRothEA confidence C]

Target: FRMD6
Identifier: Q96NE9
Protein name: FERM domain-containing protein 6